EMBL GEMs Rhodanobacter glycinis MO64: Alanine and Aspartate Metabolism
Organism: Rhodanobacter glycinis MO64
6 reactions and 10 genes.
The model file names no subsystems; reactions are grouped by the subsystem or pathway that their identifiers have in BiGG, VMH, KEGG or MetaCyc, so a group may be only a fragment of its pathway.

- L-Alanine <-> D-Alanine in the cytosol. Alanine racemase (EC 5.1.1.1), encoded by WP_092703314.1.
- D-Alanine + FAD + H2O -> FADH2 + Ammonium + Pyruvate in the cytosol. D-Amino acid dehydrogenase (EC 1.4.99.1), encoded by WP_092703330.1 or WP_092704985.1.
- 2-Oxoglutarate + L-Alanine <-> L-Glutamate + Pyruvate in the cytosol. L-alanine transaminase (EC 2.6.1.2), encoded by WP_092701288.1 or WP_092702728.1.
- 2-Oxoglutarate + L-Aspartate <-> L-Glutamate + Oxaloacetate in the cytosol. Aspartate transaminase (EC 2.6.1.1), encoded by WP_092702728.1 or WP_092704907.1 or WP_092705170.1.
- L-Asparagine + H2O -> L-Aspartate + Ammonium in the cytosol. L-asparaginase (EC 3.5.1.38), encoded by WP_092705113.1.
- L-Aspartate + ATP + L-Glutamine + H2O -> AMP + L-Asparagine + L-Glutamate + H+ + Diphosphate in the cytosol. Asparagine synthase (glutamine-hydrolysing) (EC 6.3.5.4), encoded by WP_092702110.1 or WP_092703388.1.

Genes: WP_092703314.1, WP_092701288.1, WP_092702728.1, WP_092705113.1, WP_092702110.1, WP_092703388.1, WP_092704907.1, WP_092705170.1, WP_092703330.1, WP_092704985.1